Pathway: Alanine, aspartate and glutamate metabolism - Fragilariopsis cylindrus
KEGG pathway fcy00250
Organism: Fragilariopsis cylindrus (Eukaryotes > Protists > Stramenopiles > Diatoms)
Projected from a reference pathway through KEGG orthologs, so not all of it need apply to this organism.
Class: Metabolism > Amino acid metabolism

Reactions
L-Glutamate => 4-Aminobutanoate. L-Glutamate <=> 4-Aminobutanoate + CO2 (R00261, EC 4.1.1.15). Catalysed by glutamate decarboxylase: FRACYDRAFT_157950.
L-Glutamate <=> Ammonia + 2-Oxoglutarate. L-Glutamate + NAD+ + H2O <=> 2-Oxoglutarate + Ammonia + NADH + H+ (R00243, EC 1.4.1.2). Catalysed by glutamate dehydrogenase: FRACYDRAFT_209960.
L-Glutamate <=> Ammonia + 2-Oxoglutarate. L-Glutamate + NADP+ + H2O <=> 2-Oxoglutarate + Ammonia + NADPH + H+ (R00248, EC 1.4.1.13, 1.4.1.4). Catalysed by glutamate dehydrogenase (NADP+): FRACYDRAFT_192073, FRACYDRAFT_209458; glutamate synthase (NADPH) small chain: FRACYDRAFT_260715, FRACYDRAFT_207456.
L-Glutamine + 2-Oxoglutarate => L-Glutamate. 2 L-Glutamate + NADP+ <=> L-Glutamine + 2-Oxoglutarate + NADPH + H+ (R00114, EC 1.4.1.13). Catalysed by glutamate synthase (NADPH) small chain: FRACYDRAFT_260715, FRACYDRAFT_207456.
L-Glutamate => L-Glutamine. ATP + L-Glutamate + Ammonia <=> ADP + Orthophosphate + L-Glutamine (R00253, EC 6.3.1.2). Catalysed by glutamine synthetase: Fc_149935 (FRACYDRAFT_149935), FRACYDRAFT_228642, Fc_277211 (FRACYDRAFT_277211).
L-Glutamine => Ammonia + L-Glutamate. L-Glutamine + H2O <=> L-Glutamate + Ammonia (R00256, EC 3.5.1.2). Catalysed by glutaminase: FRACYDRAFT_182097.
Ammonia => Carbamoyl phosphate. 2 ATP + Ammonia + CO2 + H2O <=> 2 ADP + Orthophosphate + Carbamoyl phosphate (R00149, EC 6.3.4.16). Catalysed by carbamoyl-phosphate synthase (ammonia): Fc_169332 (FRACYDRAFT_169332).
2-Oxoglutaramate => 2-Oxoglutarate. 2-Oxoglutaramate + H2O <=> 2-Oxoglutarate + Ammonia (R00269, EC 3.5.1.3). Catalysed by omega-amidase: FRACYDRAFT_271202.
L-Glutamine => D-Glucosamine 6-phosphate. L-Glutamine + D-Fructose 6-phosphate <=> L-Glutamate + D-Glucosamine 6-phosphate (R00768, EC 2.6.1.16). Catalysed by glutamine---fructose-6-phosphate transaminase (isomerizing): GLMS1 (FRACYDRAFT_186746).
(S)-1-Pyrroline-5-carboxylate <=> L-Glutamate. (S)-1-Pyrroline-5-carboxylate + NAD+ + 2 H2O <=> L-Glutamate + NADH + H+ (R00707, EC 1.2.1.88). Catalysed by 1-pyrroline-5-carboxylate dehydrogenase: FRACYDRAFT_208511.
(S)-1-Pyrroline-5-carboxylate <=> L-Glutamate. (S)-1-Pyrroline-5-carboxylate + NADP+ + 2 H2O <=> L-Glutamate + NADPH + H+ (R00708, EC 1.2.1.88). Catalysed by 1-pyrroline-5-carboxylate dehydrogenase: FRACYDRAFT_208511.
L-Alanine <=> Pyruvate. L-Alanine + 2-Oxoglutarate <=> Pyruvate + L-Glutamate (R00258, EC 2.6.1.2). Catalysed by alanine transaminase: FRACYDRAFT_223701, FRACYDRAFT_179924, FRACYDRAFT_226038.
2-Oxosuccinamate => Oxaloacetate. 2-Oxosuccinamate + H2O <=> Oxaloacetate + Ammonia (R00348, EC 3.5.1.3). Catalysed by omega-amidase: FRACYDRAFT_271202.
L-Aspartate <=> Oxaloacetate. L-Aspartate + 2-Oxoglutarate <=> Oxaloacetate + L-Glutamate (R00355, EC 2.6.1.1). Catalysed by aspartate aminotransferase, mitochondrial: FRACYDRAFT_209612, FRACYDRAFT_170472.
L-Asparagine => L-Aspartate. L-Asparagine + H2O <=> L-Aspartate + Ammonia (R00485, EC 3.5.1.1). Catalysed by L-asparaginase: FRACYDRAFT_187917.
N-Acetyl-L-aspartate => L-Aspartate. N-Acetyl-L-aspartate + H2O <=> Acetate + L-Aspartate (R00488, EC 3.5.1.15). Catalysed by aspartoacylase: FRACYDRAFT_269769.
L-Aspartate <=> L-Asparagine. ATP + L-Aspartate + L-Glutamine + H2O <=> AMP + Diphosphate + L-Asparagine + L-Glutamate (R00578, EC 6.3.5.4). Catalysed by asparagine synthase (glutamine-hydrolysing): FRACYDRAFT_208140, FRACYDRAFT_226762.
L-Aspartate => N6-(1,2-Dicarboxyethyl)-AMP. GTP + IMP + L-Aspartate <=> GDP + Orthophosphate + N6-(1,2-Dicarboxyethyl)-AMP (R01135, EC 6.3.4.4). Catalysed by adenylosuccinate synthase: FRACYDRAFT_207280.
N6-(1,2-Dicarboxyethyl)-AMP => Fumarate. N6-(1,2-Dicarboxyethyl)-AMP <=> Fumarate + AMP (R01083, EC 4.3.2.2). Catalysed by adenylosuccinate lyase: FRACYDRAFT_167203.
L-Aspartate => N-(L-Arginino)succinate. ATP + L-Citrulline + L-Aspartate <=> AMP + Diphosphate + N-(L-Arginino)succinate (R01954, EC 6.3.4.5). Catalysed by argininosuccinate synthase: FRACYDRAFT_207847.
N-(L-Arginino)succinate => Fumarate. N-(L-Arginino)succinate <=> Fumarate + L-Arginine (R01086, EC 4.3.2.1). Catalysed by argininosuccinate lyase: FRACYDRAFT_262171.

Compounds on the reference map, across all species
Ammonia; Pyruvate; L-Glutamate; 2-Oxoglutarate; Oxaloacetate; L-Alanine; Succinate; L-Aspartate; L-Glutamine; Fumarate; L-Asparagine; Citrate; Carbamoyl phosphate; Succinate semialdehyde; 4-Aminobutanoate; D-Glucosamine 6-phosphate; D-Aspartate; N-Carbamoyl-L-aspartate; 2-Oxoglutaramate; N-Acetyl-L-aspartate; 2-Oxosuccinamate; 5-Phosphoribosylamine; N-(L-Arginino)succinate; N6-(1,2-Dicarboxyethyl)-AMP; (S)-1-Pyrroline-5-carboxylate; N-Acetylaspartylglutamate; beta-Citryl-L-glutamate; N-Acetylaspartylglutamylglutamate

Related pathways
Glycolysis / Gluconeogenesis; Citrate cycle (TCA cycle); Arginine biosynthesis; Purine metabolism; Pyrimidine metabolism; Glycine, serine and threonine metabolism; Monobactam biosynthesis; Lysine biosynthesis; Arginine and proline metabolism; Histidine metabolism; beta-Alanine metabolism; Cyanoamino acid metabolism; D-Amino acid metabolism; Glutathione metabolism; Amino sugar and nucleotide sugar metabolism; Pyruvate metabolism; Glyoxylate and dicarboxylate metabolism; Butanoate metabolism; Nicotinate and nicotinamide metabolism; Pantothenate and CoA biosynthesis; Porphyrin metabolism; Nitrogen metabolism
